ZC3H13: predicted functional interactions
Reactome functional interaction network. Organism: Homo sapiens.

- ZC3H13 has a predicted functional interaction (classifier score) with ALYREF (0.88), CHD8 (0.90), DDX23 (0.89), EIF4A3 (0.88), HNRNPA1 (0.88), METTL14 (0.88), SRPK2 (0.88), U2AF2 (0.88), WTAP (0.91).